Citric Acid Cycle in Halomicronema hongdechloris C2206
Subsystem of EMBL GEMs Halomicronema hongdechloris C2206, a genome-scale metabolic model of Halomicronema hongdechloris C2206. It holds 6 reactions and 5 genes.
The model file names no subsystems; reactions are grouped by the subsystem or pathway that their identifiers have in BiGG, VMH, KEGG or MetaCyc, so a group may be only a fragment of its pathway.

- Isocitrate + NADP+ <=> 2-Oxoglutarate + CO2 + NADPH in the cytosol. Isocitrate dehydrogenase (NADP) (EC 1.1.1.42), encoded by WP_088429296.1.
- L-Malate + NAD+ <=> H+ + NADH + Oxaloacetate in the cytosol. Malate dehydrogenase (EC 1.1.1.37), encoded by WP_080809425.1 or WP_088428994.1 or WP_088431625.1.
- Acetyl-CoA + H2O + Oxaloacetate => Citrate + CoA + H+ in the cytosol. Citrate synthase (EC 2.3.3.3), encoded by WP_080809297.1.
- ATP + Citrate + CoA => Acetyl-CoA + ADP + Oxaloacetate + Phosphate in the cytosol. ATP-Citrate lyase (EC 4.1.3.6), no gene assigned.
- FADH2 + Fumarate => FAD + Succinate in the cytosol. Succinate dehydrogenase (EC 1.3.5.1), no gene assigned.
- ATP + CoA + Succinate <=> ADP + Phosphate + Succinyl-CoA in the cytosol. Succinyl-CoA synthetase (ADP-forming) (EC 6.2.1.5), no gene assigned.